# Vancomycin resistance - Campylobacter jejuni subsp. jejuni NCTC 11168 = ATCC 700819
KEGG pathway cje01502
Organism: Campylobacter jejuni subsp. jejuni NCTC 11168 = ATCC 700819 (Prokaryotes > Bacteria > Campylobacterota > Campylobacter)
Derived from the reference map by orthology, which does not show that the pathway is active here.
Class: Human Diseases > Drug resistance: antimicrobial

Vancomycin (VCM) is a glycopeptide antibiotic agent that inhibits the synthesis of peptidolgycan in the production of bacterial cell walls. It is active in most Gram-positive bacteria and acts by binding to the D-Ala-D-Ala C-terminus of pentapeptide, thus blocking the addition of subunits to the peptidoglycan backbone. The resistance to VCM was first described among enterococci in the late 1980s in Europe. Subsequently, vancomycin-resistant enteococci (VRE) have been observed in many countries. The genes encoding resistance are carried on plasmids that can tranfer themselves from cell to cell and on tranponsons that can jump from plamids to the chromosome. Up to now, at least six resistance operon types are characterized, namely VanA, VanB, VanC, VanD, VanE and VanG. The VanA and VanB operons are detected on plasmids or in the chromosome, whereas the rest are found in the chromosome. In addition, Streptomyces, which is non-pathogenic, non-glycopeptide-producing actinomycete, also shows high-level resistance to VCM. In Streptomyces, novel genes (vanK and vanJ) are characterized with no counterparts found in the resistance clusters of pathogenic bacteria. The expression of vancomycin resistance pathway is induced by the VanS-VanR two component system, and D-Ala-D-Lac or D-Ala-D-Ser dipsipeptides are formed in place of D-Ala-D-Ala dipeptide. Thus, VCM cannot bind to pentadepsipeptide[D-Lac] or pentadepsipeptide[D-Ser]. The D-Ala-D-Lac variation shows high levels of resistance to VCM, especially in VanA type, wheras the D-Ala-D-Ser variation shows low levels of resistance. The modified pepidoglycan can interact with cross-linking enzymes (PBPs), thus cell wall is successfully formed.

Genes
- mraY (Cj0433c): phospho-N-acetylmuramoyl-pentapeptide-transferase [K01000; EC 2.7.8.13]
- alr (Cj0905c): alanine racemase [K01775; EC 5.1.1.1]
- ddl (Cj0798c): D-alanine--D-alanine ligase [K01921; EC 6.3.2.4]
- murF (Cj0795c): UDP-N-acetylmuramoyl-tripeptide D-alanyl-D-alanine ligase [K01929; EC 6.3.2.10]
- murG (Cj1039): UDP-N-acetylglucosamine--N-acetylmuramyl-(pentapeptide) pyrophosphoryl-undecaprenol N-acetylglucosamine transferase [K02563; EC 2.4.1.227]
